Pathway: Arginine biosynthesis - Thalassiosira pseudonana
KEGG pathway tps00220
Organism: Thalassiosira pseudonana (Eukaryotes > Protists > Stramenopiles > Diatoms)
Projected from a reference pathway through KEGG orthologs, so not all of it need apply to this organism.
Class: Metabolism > Amino acid metabolism

Urea cycle (module M00029, complete in this genome)
1) Ammonia => Carbamoyl phosphate. 2 ATP + Ammonia + CO2 + H2O <=> 2 ADP + Orthophosphate + Carbamoyl phosphate (R00149, EC 6.3.4.16). Catalysed by carbamoyl-phosphate synthase (ammonia): THAPSDRAFT_40323.
2) Carbamoyl phosphate + L-Ornithine => L-Citrulline. Carbamoyl phosphate + L-Ornithine <=> Orthophosphate + L-Citrulline (R01398, EC 2.1.3.3). Catalysed by ornithine carbamoyltransferase: THAPSDRAFT_997.
3) L-Citrulline + L-Aspartate => N-(L-Arginino)succinate. ATP + L-Citrulline + L-Aspartate <=> AMP + Diphosphate + N-(L-Arginino)succinate (R01954, EC 6.3.4.5). Catalysed by argininosuccinate synthase: ASSY (THAPS_42719).
4) N-(L-Arginino)succinate => L-Arginine + Fumarate. N-(L-Arginino)succinate <=> Fumarate + L-Arginine (R01086, EC 4.3.2.1). Catalysed by argininosuccinate lyase: ASL (THAPSDRAFT_29075).
5) L-Arginine => L-Ornithine + Urea. L-Arginine + H2O <=> L-Ornithine + Urea (R00551, EC 3.5.3.1). Catalysed by arginase: THAPS_35561.

Ornithine biosynthesis, glutamate => ornithine (module M00028, partly present)
1) L-Glutamate => N-Acetyl-L-glutamate. Acetyl-CoA + L-Glutamate <=> CoA + N-Acetyl-L-glutamate (R00259, EC 2.3.1.1). Catalysed by glutamate N-acetyltransferase / amino-acid N-acetyltransferase: THAPSDRAFT_2779; amino-acid N-acetyltransferase: THAPSDRAFT_30701, THAPSDRAFT_36764.
2) N-Acetyl-L-glutamate => N-Acetyl-L-glutamate 5-phosphate. Reaction R02649. No gene is listed for this step.
3) N-Acetyl-L-glutamate 5-phosphate => N-Acetyl-L-glutamate 5-semialdehyde. N-Acetyl-L-glutamate 5-semialdehyde + Orthophosphate + NADP+ <=> N-Acetyl-L-glutamate 5-phosphate + NADPH + H+ (R03443, EC 1.2.1.38). Catalysed by N-acetyl-gamma-glutamyl-phosphate reductase: AGPR (THAPSDRAFT_21290).
4) N-Acetyl-L-glutamate 5-semialdehyde => N-Acetylornithine. Reaction R02283. No gene is listed for this step.
5) N-Acetylornithine => L-Ornithine. N-Acetylornithine + H2O <=> Acetate + L-Ornithine (R00669, EC 3.5.1.14). Catalysed by aminoacylase: THAPSDRAFT_15114. Alternatively: N-Acetylornithine + L-Glutamate <=> L-Ornithine + N-Acetyl-L-glutamate (R02282, EC 2.3.1.35). Catalysed by glutamate N-acetyltransferase / amino-acid N-acetyltransferase: THAPSDRAFT_2779.

Further reactions
Ammonia => L-Glutamine. ATP + L-Glutamate + Ammonia <=> ADP + Orthophosphate + L-Glutamine (R00253, EC 6.3.1.2). Catalysed by glutamine synthetase: GLNA (THAPSDRAFT_26051), GLNN (THAPSDRAFT_270138).
L-Glutamate <=> Ammonia. L-Glutamate + NAD+ + H2O <=> 2-Oxoglutarate + Ammonia + NADH + H+ (R00243, EC 1.4.1.2). Catalysed by glutamate dehydrogenase: THAPSDRAFT_268335.
L-Glutamate <=> Ammonia. L-Glutamate + NADP+ + H2O <=> 2-Oxoglutarate + Ammonia + NADPH + H+ (R00248, EC 1.4.1.4). Catalysed by glutamate dehydrogenase (NADP+): GDH_2 (THAPSDRAFT_26192), GDH_1 (THAPSDRAFT_38359).
Urea => Ammonia + HCO3-. Urea + 2 H2O <=> HCO3- + 2 Ammonia (R13420, EC 3.5.1.5). Catalysed by urease: URE (THAPSDRAFT_30193).
2-Oxoglutarate => L-Glutamate. L-Alanine + 2-Oxoglutarate <=> Pyruvate + L-Glutamate (R00258, EC 2.6.1.2). Catalysed by alanine transaminase: ALAT_1 (THAPSDRAFT_412), ALAT_2 (THAPS_35402).
2-Oxoglutarate => L-Glutamate. L-Aspartate + 2-Oxoglutarate <=> Oxaloacetate + L-Glutamate (R00355, EC 2.6.1.1). Catalysed by aspartate aminotransferase, mitochondrial: AAT2 (THAPSDRAFT_31424), AAT1_2 (THAPS_269248).

Modules complete in this genome
Urea cycle (M00029)
Arginine biosynthesis, ornithine => arginine (M00844)
